Organism: Micromonas commoda
Source: MapMan bin assignment (PLAZA 5.0)

Genes assigned to this bin (1):
- MCO11G592

MapMan bin: Cell cycle organisation > mitosis and meiosis > sister chromatid separation > cohesin regulator complex > mitotic-specific Kleisin-type component SCC1
Identifier: 13.3.4.1.3
Parent bin: Cell cycle organisation > mitosis and meiosis > sister chromatid separation > cohesin regulator complex
